A KEGG organism pathway
Organism: Trichlorobacter lovleyi (Prokaryotes > Bacteria > Thermodesulfobacteriota > Trichlorobacter)
Genes are placed on KEGG's reference pathway by orthology. The organism may not use every step.

Reaction sequence 1:
Step 1: UDP-glucose => UDP-glucuronate. UDP-glucose + H2O + 2 NAD+ <=> UDP-glucuronate + 2 NADH + 2 H+ (R00286, EC 1.1.1.22). Catalysed by UDPglucose 6-dehydrogenase: Glov_1142.
Step 2: UDP-glucuronate <=> UDP-D-galacturonate (R01385, EC 5.1.3.6). Catalysed by UDP-glucuronate 4-epimerase: Glov_0479.

This pathway is Ascorbate and aldarate metabolism - Trichlorobacter lovleyi.
KEGG pathway glo00053
Class: Metabolism > Carbohydrate metabolism

Modules complete in this genome:
UDP-GlcA/GalA biosynthesis, UDP-Glc => UDP-GlcA => UDP-GalA (M00999)
